A KEGG organism pathway
Organism: Octopus bimaculoides (California two-spot octopus) (Eukaryotes > Animals > other Protostomes > Mollusks)
Genes are placed on KEGG's reference pathway by orthology. The organism may not use every step.

[Genes]
- 106884192: SWI/SNF-related matrix-associated actin-dependent regulator of chromatin subfamily A member 5 isoform X2 [K11654; EC 5.6.2.-]
- 106878888: bromodomain adjacent to zinc finger domain protein 1A [K11655]
- 106870776: tyrosine-protein kinase BAZ1B [K11658]
- 106872674: bromodomain adjacent to zinc finger domain protein 2B [K26167]
- 106867192: chromatin accessibility complex protein 1 [K11656]
- 106872021: DNA polymerase epsilon subunit 3 isoform X1 [K02326; EC 2.7.7.7]
- 106879513: histone-binding protein RBBP4 isoform X1 [K10752]
- 106869360: uncharacterized protein LOC106869360 [K11726; EC 3.6.1.1]
- 106878991: histone deacetylase 2 isoform X1 [K06067; EC 3.5.1.98]
- 106883948: methyl-CpG-binding domain protein 2 isoform X1 [K11590]
- 106882880: metastasis-associated protein MTA3 isoform X1 [K11660]
- 106873355: transcriptional repressor p66-beta isoform X2 [K23194]
- 106877491: cyclin-dependent kinase 2-associated protein 2 isoform X1 [K26454]
- 106881555: probable global transcription activator SNF2L2 isoform X1 [K11647; EC 5.6.2.-]
- 106868974: SWI/SNF-related matrix-associated actin-dependent regulator of chromatin subfamily B member 1 isoform X1 [K11648]
- 106871460: SWI/SNF complex subunit SMARCC1 isoform X1 [K11649]
- 106869145: SWI/SNF-related matrix-associated actin-dependent regulator of chromatin subfamily D member 1 isoform X1 [K11650]
- 106878467: SWI/SNF-related matrix-associated actin-dependent regulator of chromatin subfamily E member 1 [K11651]
- 106870394: actin, adductor muscle [K05692]
- 106875747: actin, adductor muscle [K05692]
- 106879182: actin, cytoplasmic 2 isoform X1 [K05692]
- 106871757: actin-like protein 6B [K11652]
- 106881942: mucin-5AC isoform X1 [K25605]
- 106883893: AT-rich interactive domain-containing protein 1B isoform X1 [K11653]
- 106867266: zinc finger protein ubi-d4 isoform X1 [K13196]
- 106876167: AT-rich interactive domain-containing protein 2 isoform X1 [K11765]
- 106870580: protein polybromo-1 [K11757]
- 106869480: bromodomain-containing protein 7 [K11723]
- 106877163: pneumococcal serine-rich repeat protein isoform X1 [K22197]
- 106873568: chromatin-remodeling ATPase INO80 [K11665; EC 5.6.2.-]
- 106874900: INO80 complex subunit B isoform X1 [K11666]
- 106870857: INO80 complex subunit C [K11667]
- 106882300: uncharacterized protein LOC106882300 isoform X1 [K11668]
- 106871690: INO80 complex subunit E [K11669]
- 106874551: nuclear factor related to kappa-B-binding protein [K11671]
- 106882007: microspherule protein 1 [K11674]
- 106878552: LOW QUALITY PROTEIN: ubiquitin carboxyl-terminal hydrolase isozyme L5-like [K05610; EC 3.4.19.12]
- 106883175: ruvB-like 1 [K04499; EC 5.6.2.4]
- 106872164: ruvB-like 2 [K11338; EC 5.6.2.3]
- 106873456: actin-related protein 5 [K11672]
- 106883861: actin-related protein 8 [K11673]
- 106877161: transcriptional repressor protein YY1 isoform X1 [K09201]
- 106876901: uncharacterized protein LOC106876901 [K11680]
- 106878999: helicase domino isoform X1 [K11661; EC 5.6.2.-]
- 106873705: DNA methyltransferase 1-associated protein 1 [K11324]
- 106875661: YEATS domain-containing protein 4 [K11341]
- 106867449: vacuolar protein sorting-associated protein 72 homolog [K11664]
- 106869247: histone H2A [K11251]
- 106868195: histone H2A [K11251]
- 106868202: histone H2A [K11251]
- 106869692: histone H2A.V [K11251]
- 106875093: histone H2A [K11251]
- 106875094: histone H2A [K11251]
- 106875099: histone H2A-like [K11251]
- 106873226: histone H2A [K11251]
- 106874032: histone H2A [K11251]
- 106867117: histone H2A [K11251]
- 106883351: core histone macro-H2A.1 isoform X1 [K11251]
- 106876613: histone H2A [K11251]
- 106877656: histone H2A [K11251]
- 106871777: histone H2A-like [K11251]
- 106877939: actin-related protein 6 [K11662]
- 106880223: zinc finger HIT domain-containing protein 1 [K11663]
- 106869568: transformation/transcription domain-associated protein [K08874]
- 106873721: mortality factor 4-like protein 1 [K11339]
- 106870834: mortality factor 4-like protein 1 [K11339]
- 106873748: MRG/MORF4L-binding protein [K11343]
- 106876373: bromodomain-containing protein 8 isoform X1 [K11321]
- 106871167: inhibitor of growth protein 3 isoform X1 [K11319]
- 106869344: enhancer of polycomb homolog 1 [K11322]
- 106879020: chromatin modification-related protein MEAF6 [K11344]
- 106879052: histone acetyltransferase KAT5 [K11304; EC 2.3.1.48]

The pathway described above: ATP-dependent chromatin remodeling - Octopus bimaculoides (California two-spot octopus)
KEGG pathway obi03082
Class: Genetic Information Processing > Chromosome
